L-valine biosynthesis in Erysiphe necator

Class: Amino-acid biosynthesis. Proteins placed by automatic annotation (unreviewed entries).

Sub-pathway: L-valine from pyruvate
Step 1 of 4: acetolactate synthase (EC 2.2.1.6). Genes: EV44_g5368 (A0A0B1P5R6)
  2 pyruvate + H(+) = (2S)-2-acetolactate + CO2 [RHEA:25249]
Step 2 of 4: ketol-acid reductoisomerase (NADP(+)) (EC 1.1.1.86); ketol-acid reductoisomerase [NAD(P)(+)] (EC 1.1.1.383). Genes: EV44_g4428 (A0A0B1P276)
  (2R)-2,3-dihydroxy-3-methylbutanoate + NADP(+) = (2S)-2-acetolactate + NADPH + H(+) [RHEA:22068]
  (2R,3R)-2,3-dihydroxy-3-methylpentanoate + NADP(+) = (S)-2-ethyl-2-hydroxy-3-oxobutanoate + NADPH + H(+) [RHEA:13493]
Step 3 of 4: dihydroxy-acid dehydratase (EC 4.2.1.9). Genes: EV44_g0672 (A0A0B1P0A1)
  (2R,3R)-2,3-dihydroxy-3-methylpentanoate = (S)-3-methyl-2-oxopentanoate + H2O [RHEA:27694]
  (2R)-2,3-dihydroxy-3-methylbutanoate = 3-methyl-2-oxobutanoate + H2O [RHEA:24809]

Not placed at a step:
Other members. Genes: EV44_g0020 (A0A0B1PES3)
